Carotenoid biosynthesis - Jatrophihabitans cynanchi
KEGG pathway jcy00906
Organism: Jatrophihabitans cynanchi (Prokaryotes > Bacteria > Actinomycetota > Jatrophihabitans)
Derived from the reference map by orthology, which does not show that the pathway is active here.
Only part of this genome's gene assignments is listed here.
Class: Metabolism > Metabolism of terpenoids and polyketides

[Lycopene biosynthesis, geranylgeranyl-PP => lycopene (module M00097, complete in this genome)]
(1) Geranylgeranyl diphosphate => Prephytoene diphosphate. 2 Geranylgeranyl diphosphate <=> Diphosphate + Prephytoene diphosphate (R02065, EC 2.5.1.32). Catalysed by 15-cis-phytoene synthase: M6B22_00955, M6B22_04005.
(2) Prephytoene diphosphate => 15-cis-Phytoene. Prephytoene diphosphate <=> Diphosphate + 15-cis-Phytoene (R04218, EC 2.5.1.32). Catalysed by 15-cis-phytoene synthase: M6B22_00955, M6B22_04005.
(3) 15-cis-Phytoene => 15,9'-dicis-Phytofluene. Reaction R09653.
(4) 15,9'-dicis-Phytofluene => 9,15,9'-tricis-zeta-Carotene. Reaction R09654.
(5) 9,15,9'-tricis-zeta-Carotene => 9,9'-dicis-zeta-Carotene. Reaction R09655.
(6) 9,9'-dicis-zeta-Carotene => 7,9,9'-tricis-Neurosporene. Reaction R09656.
(7) 7,9,9'-tricis-Neurosporene => 7,9,7',9'-tetracis-Lycopene. Reaction R09658.
(8) 7,9,7',9'-tetracis-Lycopene => Lycopene. Reaction R07512.
(9) From the product of step 2: 15-cis-Phytoene => all-trans-Phytofluene. 15-cis-Phytoene + Acceptor <=> all-trans-Phytofluene + Reduced acceptor (R09692, EC 1.3.99.28, 1.3.99.29, 1.3.99.31). Catalysed by phytoene desaturase: crtI (M6B22_04000).
(10) all-trans-Phytofluene => all-trans-zeta-Carotene. all-trans-Phytofluene + Acceptor <=> all-trans-zeta-Carotene + Reduced acceptor (R04787, EC 1.3.99.28, 1.3.99.29, 1.3.99.31). Catalysed by phytoene desaturase: crtI.
(11) all-trans-zeta-Carotene => all-trans-Neurosporene. all-trans-zeta-Carotene + Reduced acceptor + Oxygen <=> all-trans-Neurosporene + 2 H2O + Acceptor (R04798, EC 1.3.99.26, 1.3.99.28, 1.3.99.31). Catalysed by phytoene desaturase: crtI.
(12) all-trans-Neurosporene => Lycopene. all-trans-Neurosporene + Reduced acceptor + Oxygen <=> Lycopene + Acceptor + 2 H2O (R04800, EC 1.3.99.26, 1.3.99.31). Catalysed by phytoene desaturase: crtI.

[Further reactions]
- Prephytoene diphosphate => 15-cis-Phytoene. Prephytoene diphosphate <=> all-trans-Phytoene + Diphosphate (R07270, EC 2.5.1.32). Catalysed by 15-cis-phytoene synthase: M6B22_00955, M6B22_04005.

[Modules complete in this genome]
- Lycopene biosynthesis, geranylgeranyl-PP => lycopene (M00097)
